Methionine and cysteine metabolism in Clostridium celatum DSM 1785
Subsystem of AGORA2 Clostridium celatum DSM 1785, a genome-scale metabolic model of Clostridium celatum DSM 1785, version 2.01. It holds 16 reactions and 25 genes.

1. Adenosylhomocysteinase, EC 3.3.1.1
   S-Adenosyl-L-homocysteine + Water <-> Adenosine + L-homocysteine  (cytosol)
   Genes: ((g.32222.CDS.2244)) or ((g.32222.CDS.2887))
   MetaNetX MNXR578

2. O-Acetyl-L-homoserine acetate-lyase, EC 2.5.1.49
   O-Acetyl-L-homoserine + Reduced thioredoxin + thiosulfate(2-) <-> Acetate + proton + L-homocysteine + Sulfite + Oxidized thioredoxin  (cytosol)
   Genes: 545697.3.peg.704
   MetaNetX MNXR93985

3. cysteine synthase (Thiosulfate), EC 2.5.1.47
   O-Acetyl-L-serine + Reduced thioredoxin + thiosulfate(2-) <-> Acetate + L-cysteine + proton + Sulfite + Oxidized thioredoxin  (cytosol)
   Genes: 545697.3.peg.1000 or 545697.3.peg.324
   MetaNetX MNXR82091

4. L-methionine-S-oxide reductase, reversible, EC 1.8.4.13, 1.8.4.14
   L-Methionine Sulfoxide + Reduced thioredoxin <-> Water + L-methionine + Oxidized thioredoxin  (cytosol)
   Genes: g.32222.CDS.560
   MetaNetX MNXR83306

5. Methionine Adenosyltransferase, EC 2.5.1.6
   ATP + Water + L-methionine -> S-Adenosyl-L-methionine + hydrogenphosphate + Diphosphate  (cytosol)
   Genes: g.32222.CDS.3300
   Rhea 21083; KEGG R00177; MetaNetX MNXR101407

6. Cystathionine Beta-Synthase, EC 4.2.1.22
   L-homocysteine + L-serine -> L-cystathionine + Water  (cytosol)
   Genes: 545697.3.1000_5.peg or 545697.3.324_5.peg
   Rhea 10115; KEGG R01290; MetaNetX MNXR97019

7. Methionine Synthase, EC 2.1.1.13
   5-Methyltetrahydrofolate + L-homocysteine -> proton + L-methionine + 5,6,7,8-Tetrahydrofolate  (cytosol)
   Genes: 545697.3.2112.peg
   Rhea 11175; KEGG R00946; MetaNetX MNXR101481

8. S-adenosylhomocysteine nucleosidase reversible, EC 3.2.2.9
   S-Adenosyl-L-homocysteine + Water <-> Adenine + S-Ribosyl-L-homocysteine  (cytosol)
   Genes: (g.32222.CDS.873 or g.32222.CDS.2627) and (g.32222.CDS.2627 or g.32222.CDS.873)
   MetaNetX MNXR579

9. S-ribosylhomocysteine cleavage enzyme, EC 4.4.1.21
   S-Ribosyl-L-homocysteine -> 4,5-dihydroxy-2,3-pentanedione + L-homocysteine  (cytosol)
   Genes: g.32222.CDS.2279
   MetaNetX MNXR4623

10. O-acetylhomoserine (thiol)-lyase, EC 2.5.1.49
   O-Acetyl-L-homoserine + Hydrogen sulfide -> Acetate + proton + L-homocysteine  (cytosol)
   Genes: 545697.3.704.peg
   MetaNetX MNXR30666

11. homoserine O-succinyltransferase, EC 2.3.1.46
   L-homoserine + Succinyl-CoA -> Coenzyme A + O-Succinyl-L-homoserine  (cytosol)
   Genes: 545697.3.2990.peg
   MetaNetX MNXR3051

12. O-succinylhomoserine lyase (H2S), irreversible, EC 4.2.99.9
   Hydrogen sulfide + O-Succinyl-L-homoserine -> proton + L-homocysteine + Succinate  (cytosol)
   Genes: g.32222.CDS.442
   MetaNetX MNXR32404

13. 3-Mercaptolactate:NAD+ Oxidoreductase, EC 1.1.1.27
   3-Mercaptolactate + Nicotinamide adenine dinucleotide <-> proton + 3-mercaptopyruvate + Nicotinamide adenine dinucleotide - reduced  (cytosol)
   Genes: g.32222.CDS.262 or g.32222.CDS.2070 or g.32222.CDS.2041
   MetaNetX MNXR69411

14. Serine acetyltransferase (EC 2.3.1.30)
   Acetyl-CoA + L-serine -> O-Acetyl-L-serine + Coenzyme A  (cytosol)
   Genes: 545697.3.2693_3.peg or 545697.3.756_4.peg or 545697.3.999_1.peg
   MetaNetX MNXR4808

15. cysteine synthase, EC 2.5.1.47
   O-Acetyl-L-serine + Hydrogen sulfide -> Acetate + L-cysteine + proton  (cytosol)
   Genes: 545697.3.1000_5.peg or 545697.3.324_5.peg
   MetaNetX MNXR30965

16. L-Serine Ammonia-Lyase Ec:4.3.1.17
   L-serine -> Ammonium + Pyruvate  (cytosol)
   Genes: (g.32222.CDS.1598) and (g.32222.CDS.1259 or g.32222.CDS.1910)
   MetaNetX MNXR84190